Wood Ljungadhl Pathway in Desulfitibacter alkalitolerans DSM 16504
Subsystem of EMBL GEMs Desulfitibacter alkalitolerans DSM 16504, a genome-scale metabolic model of Desulfitibacter alkalitolerans DSM 16504. It holds 3 reactions and 11 genes.
The model file names no subsystems; reactions are grouped by the subsystem or pathway that their identifiers have in BiGG, VMH, KEGG or MetaCyc, so a group may be only a fragment of its pathway.

- CO2 + H+ + Ferredoxin (reduced form 4:2) → Formate + Ferredoxin (oxidized form 4:2) in the cytosol. Formate Dehydrogenase(Ferredoxin dependent), encoded by WP_028309745.1 or WP_084296146.1.
- CO2 + CoA + H+ + Ferredoxin (reduced form 4:2) + Methylcorrinoid iron sulfur protein → Acetyl-CoA + H2O + Ferredoxin (oxidized form 4:2) + Corrinoid Iron sulfur protein in the cytosol. CODH/Acetyl-CoA synthase (Wood-Ljundahl), encoded by WP_028307218.1 and WP_028307219.1 and WP_028307220.1 and WP_028307221.1 and WP_028307222.1 and WP_028307223.1 and WP_028307224.1 and WP_084295542.1.
- 5-Methyltetrahydrofolate + Corrinoid Iron sulfur protein ⇌ 5,6,7,8-Tetrahydrofolate + Methylcorrinoid iron sulfur protein in the cytosol. Methyltetrahydrofolate:corrinoid/iron-sulfur protein methyltransferase (MeTr), encoded by WP_028307225.1.